Organism: Deferribacter desulfuricans SSM1. Proteins placed by automatic annotation (unreviewed entries).

Member: lipid IVA 3-deoxy-D-manno-octulosonic acid transferase (EC 2.4.99.12). Genes: kdtA (DEFDS_0136, D3PAM5)
  lipid IVA (E. coli) + CMP-3-deoxy-beta-D-manno-octulosonate = alpha-Kdo-(2->6)-lipid IVA (E. coli) + CMP + H(+) [RHEA:28066]

Pathway: LPS core biosynthesis (bacterial outer membrane biogenesis) in Deferribacter desulfuricans SSM1.
